Serine biosynthesis in Nocardia brasiliensis ATCC 700358 HUJEG-1

Genome GCF_000250675.2 (Actinomycetota); 4 of 4 orthologous groups present.

- SerA, Phosphoglycerate dehydrogenase (COG0111; EC 1.1.1.95): O3I_RS09310 (WP_041562508.1, 318 aa), O3I_RS21545 (WP_014985092.1, 336 aa), O3I_RS28020 (WP_014986377.1, 303 aa), O3I_RS30605 (WP_014986896.1, 321 aa), O3I_RS31910 (WP_014987151.1, 532 aa)
  (2R)-3-phosphoglycerate + NAD(+) = 3-phosphooxypyruvate + NADH + H(+)
- SerC, Phosphoserine aminotransferase (COG1932; EC 2.6.1.52): O3I_RS03735 (WP_014981559.1, 374 aa)
  (1) O-phospho-L-serine + 2-oxoglutarate = 3-phosphooxypyruvate + L-glutamate. (2) 4-(phosphooxy)-L-threonine + 2-oxoglutarate = (R)-3-hydroxy-2-oxo-4-phosphooxybutanoate + L-glutamate
- SerB, Phosphoserine phosphatase (COG0560; EC 3.1.3.3): O3I_RS01910 (WP_014981200.1, 268 aa), O3I_RS03530 (WP_014981518.1, 490 aa), O3I_RS32345 (WP_014987236.1, 405 aa), O3I_RS37335 (WP_081594232.1, 229 aa), O3I_RS38990 (WP_042265541.1, 317 aa)
  (1) O-phospho-L-serine + H2O = L-serine + phosphate. (2) O-phospho-D-serine + H2O = D-serine + phosphate
- GlyA, Glycine/serine hydroxymethyltransferase (COG0112; EC 2.1.2.1): O3I_RS18595 (WP_014984501.1, 440 aa), O3I_RS21785 (WP_202804860.1, 659 aa), O3I_RS36455 (WP_014988060.1, 431 aa)
  (6R)-5,10-methylene-5,6,7,8-tetrahydrofolate + glycine + H2O = (6S)-5,6,7,8-tetrahydrofolate + L-serine
